Organism: Nitrospira defluvii. Proteins placed by automatic annotation (unreviewed entries).

Sub-pathway: glycine from L-serine
Step 1 of 1: glycine hydroxymethyltransferase (EC 2.1.2.1). Genes: glyA (NIDE0168, D8P9P3)
  (6R)-5,10-methylene-5,6,7,8-tetrahydrofolate + glycine + H2O = (6S)-5,6,7,8-tetrahydrofolate + L-serine [RHEA:15481]

Pathway: glycine biosynthesis (amino-acid biosynthesis) in Nitrospira defluvii.
